Organism: Plasmodium reichenowi. Proteins placed by automatic annotation (unreviewed entries).

Member: 2-methoxy-6-polyprenyl-1,4-benzoquinol methylase (EC 2.1.1.201). Genes: PRCDC_0204000 (A0A060RN47)
  a 2-methoxy-6-(all-trans-polyprenyl)benzene-1,4-diol + S-adenosyl-L-methionine = a 5-methoxy-2-methyl-3-(all-trans-polyprenyl)benzene-1,4-diol + S-adenosyl-L-homocysteine + H(+) [RHEA:28286]
Member: 4-hydroxy-3-methoxy-5-polyprenylbenzoate decarboxylase (EC 4.1.1.130). Genes: COQ4 (PRCDC_1110700, A0A060RUE7)
  a 4-hydroxy-3-methoxy-5-(all-trans-polyprenyl)benzoate + H(+) = a 2-methoxy-6-(all-trans-polyprenyl)phenol + CO2 [RHEA:81179]

Pathway: ubiquinone biosynthesis (cofactor biosynthesis) in Plasmodium reichenowi.
